Organism: Methylocucumis oryzae. Proteins placed by automatic annotation (unreviewed entries).

Sub-pathway: L-cysteine from L-serine
Step 2 of 2: cysteine synthase (EC 2.5.1.47). Genes: VZ94_17460 (A0A0F3IFK0)
  O-acetyl-L-serine + hydrogen sulfide = L-cysteine + acetate [RHEA:14829]

Pathway: L-cysteine biosynthesis (amino-acid biosynthesis) in Methylocucumis oryzae.
